# Glycolysis / Gluconeogenesis - Pseudanabaena galeata
KEGG pathway pgx00010
Organism: Pseudanabaena galeata (Prokaryotes > Bacteria > Cyanobacteriota > Pseudanabaena)
Projected from a reference pathway through KEGG orthologs, so not all of it need apply to this organism.
Only part of this genome's gene assignments is listed here.
Class: Metabolism > Carbohydrate metabolism

Glycolysis is the process of converting glucose into pyruvate and generating small amounts of ATP (energy) and NADH (reducing power). It is a central pathway that produces important precursor metabolites: six-carbon compounds of glucose-6P and fructose-6P and three-carbon compounds of glycerone-P, glyceraldehyde-3P, glycerate-3P, phosphoenolpyruvate, and pyruvate. Acetyl-CoA, another important precursor metabolite, is produced by oxidative decarboxylation of pyruvate. When the enzyme genes of this pathway are examined in completely sequenced genomes, the reaction steps of three-carbon compounds from glycerone-P to pyruvate form a conserved core module, which is found in almost all organisms and which sometimes contains operon structures in bacterial genomes. Gluconeogenesis is a synthesis pathway of glucose from noncarbohydrate precursors. It is essentially a reversal of glycolysis with minor variations of alternative paths.

## Glycolysis (Embden-Meyerhof pathway), glucose => pyruvate (module M00001, complete in this genome)
Step 1: alpha-D-Glucose => alpha-D-Glucose 6-phosphate. ATP + alpha-D-Glucose <=> ADP + alpha-D-Glucose 6-phosphate (R01786, EC 2.7.1.2). Catalysed by glucokinase: OA858_14530.
Step 2: alpha-D-Glucose 6-phosphate <=> D-Fructose 6-phosphate. Reaction R13199.
Step 3: D-Fructose 6-phosphate => D-Fructose 1,6-bisphosphate. ATP + D-Fructose 6-phosphate <=> ADP + D-Fructose 1,6-bisphosphate (R00756, EC 2.7.1.11). Catalysed by ATP-dependent phosphofructokinase / diphosphate-dependent phosphofructokinase: OA858_13760.
Step 4: D-Fructose 1,6-bisphosphate <=> Glycerone phosphate + D-Glyceraldehyde 3-phosphate (R01068, EC 4.1.2.13). Catalysed by fructose-bisphosphate aldolase, class II: fba (OA858_03275).
Step 5: Glycerone phosphate <=> D-Glyceraldehyde 3-phosphate. D-Glyceraldehyde 3-phosphate <=> Glycerone phosphate (R01015, EC 5.3.1.1). Catalysed by triosephosphate isomerase (TIM): tpiA (OA858_13680).
Step 6: D-Glyceraldehyde 3-phosphate <=> 3-Phospho-D-glyceroyl phosphate. D-Glyceraldehyde 3-phosphate + Orthophosphate + NAD+ <=> 3-Phospho-D-glyceroyl phosphate + NADH + H+ (R01061, EC 1.2.1.12). Catalysed by glyceraldehyde 3-phosphate dehydrogenase (phosphorylating): gap (OA858_17840).
Step 7: 3-Phospho-D-glyceroyl phosphate <=> 3-Phospho-D-glycerate. Reaction R01512.
Step 8: 3-Phospho-D-glycerate <=> 2-Phospho-D-glycerate. 2-Phospho-D-glycerate <=> 3-Phospho-D-glycerate (R01518, EC 5.4.2.12). Catalysed by 2,3-bisphosphoglycerate-independent phosphoglycerate mutase: gpmI (OA858_01380).
Step 9: 2-Phospho-D-glycerate <=> Phosphoenolpyruvate. 2-Phospho-D-glycerate <=> Phosphoenolpyruvate + H2O (R00658, EC 4.2.1.11). Catalysed by enolase 1/2/3: eno (OA858_21575).
Step 10: Phosphoenolpyruvate => Pyruvate. ATP + Pyruvate <=> ADP + Phosphoenolpyruvate (R00200, EC 2.7.1.40). Catalysed by pyruvate kinase: pyk (OA858_11050), pyk (OA858_14160).

## Pyruvate oxidation, pyruvate => acetyl-CoA (module M00307, complete in this genome)
Step 1: Pyruvate + Thiamin diphosphate => 2-(alpha-Hydroxyethyl)thiamine diphosphate. Pyruvate + Thiamin diphosphate <=> 2-(alpha-Hydroxyethyl)thiamine diphosphate + CO2 (R00014, EC 1.2.4.1). Catalysed by pyruvate dehydrogenase E1 component subunit alpha: pdhA (OA858_06120); pyruvate dehydrogenase E1 component subunit beta: OA858_16260.
Step 2: 2-(alpha-Hydroxyethyl)thiamine diphosphate + Enzyme N6-(lipoyl)lysine <=> [Dihydrolipoyllysine-residue acetyltransferase] S-acetyldihydrolipoyllysine + Thiamin diphosphate (R03270, EC 1.2.4.1). Catalysed by pyruvate dehydrogenase E1 component subunit alpha: pdhA; pyruvate dehydrogenase E1 component subunit beta: OA858_16260.
Step 3: [Dihydrolipoyllysine-residue acetyltransferase] S-acetyldihydrolipoyllysine <=> Acetyl-CoA + Enzyme N6-(dihydrolipoyl)lysine. Acetyl-CoA + Enzyme N6-(dihydrolipoyl)lysine <=> CoA + [Dihydrolipoyllysine-residue acetyltransferase] S-acetyldihydrolipoyllysine (R02569, EC 2.3.1.12). Catalysed by pyruvate dehydrogenase E2 component (dihydrolipoyllysine-residue acetyltransferase): OA858_13125.
  Alternative to steps 1-3: Pyruvate => Acetyl-CoA. Pyruvate + CoA + NAD+ <=> Acetyl-CoA + CO2 + NADH + H+ (R00209, EC 1.2.1.104). Catalysed by pyruvate dehydrogenase E1 component subunit alpha: pdhA; pyruvate dehydrogenase E1 component subunit beta: OA858_16260; dihydrolipoyl dehydrogenase: lpdA (OA858_00650); pyruvate dehydrogenase E2 component (dihydrolipoyllysine-residue acetyltransferase): OA858_13125.
Step 4: Enzyme N6-(dihydrolipoyl)lysine <=> Enzyme N6-(lipoyl)lysine. Enzyme N6-(dihydrolipoyl)lysine + NAD+ <=> Enzyme N6-(lipoyl)lysine + NADH + H+ (R07618, EC 1.8.1.4). Catalysed by dihydrolipoyl dehydrogenase: lpdA.

## Further reactions
  D-Fructose 1,6-bisphosphate => D-Fructose 6-phosphate. D-Fructose 1,6-bisphosphate + H2O <=> D-Fructose 6-phosphate + Orthophosphate (R00762, EC 3.1.3.11). Catalysed by fructose-1,6-bisphosphatase I: fbp (OA858_03325); fructose-1,6-bisphosphatase II / sedoheptulose-1,7-bisphosphatase: glpX (OA858_06370).
  beta-D-Glucose => beta-D-Glucose 6-phosphate. ATP + beta-D-Glucose <=> ADP + beta-D-Glucose 6-phosphate (R01600, EC 2.7.1.2). Catalysed by glucokinase: OA858_14530.
  D-Fructose 6-phosphate <=> D-Fructose 1,6-bisphosphate. Diphosphate + D-Fructose 6-phosphate <=> Orthophosphate + D-Fructose 1,6-bisphosphate (R00764, EC 2.7.1.90). Catalysed by ATP-dependent phosphofructokinase / diphosphate-dependent phosphofructokinase: OA858_13760.
  Pyruvate <=> Phosphoenolpyruvate. ATP + Pyruvate + H2O <=> AMP + Phosphoenolpyruvate + Orthophosphate (R00199, EC 2.7.9.2). Catalysed by pyruvate, water dikinase: ppsA (OA858_04895).
  Acetate => Acetyl-CoA. ATP + Acetate + CoA <=> AMP + Diphosphate + Acetyl-CoA (R00235, EC 6.2.1.1). Catalysed by acetyl-CoA synthetase: acs (OA858_07855).
  Acetaldehyde <=> Acetate. Acetaldehyde + NAD+ + H2O <=> Acetate + NADH + H+ (R00710, EC 1.2.1.3). Catalysed by aldehyde dehydrogenase (NAD+): OA858_12395.
  Ethanol <=> Acetaldehyde. Ethanol + NAD+ <=> Acetaldehyde + NADH + H+ (R00754, EC 1.1.1.1). Catalysed by S-(hydroxymethyl)glutathione dehydrogenase / alcohol dehydrogenase: OA858_17670.

## Modules complete in this genome
  Glycolysis, core module involving three-carbon compounds (M00002)
  Glycolysis (Embden-Meyerhof pathway), glucose => pyruvate (M00001)
  Pyruvate oxidation, pyruvate => acetyl-CoA (M00307)
